DNA damage response > homologous recombination repair (HR) > DNA resection MRE11-RAD50-NBS1 (MRN) complex > component RAD50
Panicum hallii, MapMan bin assignment (PLAZA 5.0)

Identifier: 14.3.3.2
Parent bin: DNA damage response > homologous recombination repair (HR) > DNA resection MRE11-RAD50-NBS1 (MRN) complex

Genes assigned to this bin (1):
- Pahal.1G209100
